Tetrahydrobiopterin biosynthesis in Ibidorhyncha struthersii

Class: Cofactor biosynthesis. Proteins placed by automatic annotation (unreviewed entries).

Other members. Genes: Pts (IBISTR_R07893, A0A7K7TKE0)
